Pyruvate metabolism - Congregicoccus parvus
KEGG pathway oba00620
Organism: Congregicoccus parvus (Prokaryotes > Bacteria > Verrucomicrobiota > Congregicoccus)
Derived from the reference map by orthology, which does not show that the pathway is active here.
Only part of this genome's gene assignments is listed here.
Class: Metabolism > Carbohydrate metabolism

Pyruvate oxidation, pyruvate => acetyl-CoA (module M00307, complete in this genome)
1) Pyruvate + Thiamin diphosphate => 2-(alpha-Hydroxyethyl)thiamine diphosphate. Pyruvate + Thiamin diphosphate <=> 2-(alpha-Hydroxyethyl)thiamine diphosphate + CO2 (R00014, EC 1.2.4.1). Catalysed by pyruvate dehydrogenase E1 component subunit alpha: pdhA (ASA1KI_18000).
2) 2-(alpha-Hydroxyethyl)thiamine diphosphate + Enzyme N6-(lipoyl)lysine <=> [Dihydrolipoyllysine-residue acetyltransferase] S-acetyldihydrolipoyllysine + Thiamin diphosphate (R03270, EC 1.2.4.1). Catalysed by pyruvate dehydrogenase E1 component subunit alpha: pdhA.
3) [Dihydrolipoyllysine-residue acetyltransferase] S-acetyldihydrolipoyllysine <=> Acetyl-CoA + Enzyme N6-(dihydrolipoyl)lysine. Reaction R02569.
  Alternative to steps 1-3: Pyruvate => Acetyl-CoA. Pyruvate + CoA + NAD+ <=> Acetyl-CoA + CO2 + NADH + H+ (R00209, EC 1.2.1.104). Catalysed by pyruvate dehydrogenase E1 component subunit alpha: pdhA; dihydrolipoyl dehydrogenase: lpdA_1 (ASA1KI_31500), lpdA_2 (ASA1KI_39520). Alternatively: 2 Reduced ferredoxin + Acetyl-CoA + CO2 + 2 H+ <=> 2 Oxidized ferredoxin + Pyruvate + CoA (R01196, EC 1.2.7.1). Catalysed by pyruvate-ferredoxin/flavodoxin oxidoreductase: nifJ (ASA1KI_26840). Alternatively: Pyruvate + CoA + Oxidized flavodoxin <=> Acetyl-CoA + CO2 + Reduced flavodoxin (R10866, EC 1.2.8.1). Catalysed by pyruvate-ferredoxin/flavodoxin oxidoreductase: nifJ.
4) Enzyme N6-(dihydrolipoyl)lysine <=> Enzyme N6-(lipoyl)lysine. Enzyme N6-(dihydrolipoyl)lysine + NAD+ <=> Enzyme N6-(lipoyl)lysine + NADH + H+ (R07618, EC 1.8.1.4). Catalysed by dihydrolipoyl dehydrogenase: lpdA_1, lpdA_2.

CAM (Crassulacean acid metabolism), dark (module M00168, complete in this genome)
1) Phosphoenolpyruvate + CO2 => Oxaloacetate. Orthophosphate + Oxaloacetate <=> H2O + Phosphoenolpyruvate + CO2 (R00345, EC 4.1.1.31). Catalysed by phosphoenolpyruvate carboxylase: ppc (ASA1KI_13140).
2) Oxaloacetate <=> (S)-Malate. (S)-Malate + NAD+ <=> Oxaloacetate + NADH + H+ (R00342, EC 1.1.1.37). Catalysed by malate dehydrogenase: ASA1KI_03250.

Further reactions
  Pyruvate <=> Phosphoenolpyruvate. ATP + Pyruvate + Orthophosphate <=> AMP + Phosphoenolpyruvate + Diphosphate (R00206, EC 2.7.9.1). Catalysed by pyruvate, orthophosphate dikinase: ppdK (ASA1KI_38510).
  Acetyl-CoA <=> Acetyl phosphate. Acetyl-CoA + Orthophosphate <=> CoA + Acetyl phosphate (R00230, EC 2.3.1.8). Catalysed by phosphate acetyltransferase: pta_2 (ASA1KI_41100); phosphate acetyltransferase: pta_1 (ASA1KI_13920).
  Phosphoenolpyruvate => Pyruvate. ATP + Pyruvate <=> ADP + Phosphoenolpyruvate (R00200, EC 2.7.1.40). Catalysed by pyruvate kinase: pyk (ASA1KI_39160).
  Acetate <=> Acetyl adenylate. ATP + Acetate <=> Diphosphate + Acetyl adenylate (R00316, EC 6.2.1.1). Catalysed by acetyl-CoA synthetase: acs (ASA1KI_36780).
  Acetyl adenylate <=> Acetyl-CoA. Acetyl adenylate + CoA <=> AMP + Acetyl-CoA (R00236, EC 6.2.1.1). Catalysed by acetyl-CoA synthetase: acs.
  Pyruvate => Oxaloacetate. ATP + Pyruvate + HCO3- <=> ADP + Orthophosphate + Oxaloacetate (R00344, EC 6.4.1.1). Catalysed by pyruvate carboxylase subunit B: oadA (ASA1KI_13550).
  Acetyl-CoA => Malonyl-CoA. ATP + Acetyl-CoA + HCO3- <=> ADP + Orthophosphate + Malonyl-CoA (R00742, EC 6.4.1.2). Catalysed by acetyl-CoA carboxylase, biotin carboxylase subunit: accC (ASA1KI_04530); acetyl-CoA carboxylase carboxyl transferase subunit alpha: ASA1KI_18720; acetyl-CoA carboxylase carboxyl transferase subunit beta: accD (ASA1KI_18240).
  Acetyl-CoA => alpha-Isopropylmalate. alpha-Isopropylmalate + CoA <=> Acetyl-CoA + 3-Methyl-2-oxobutanoic acid + H2O (R01213, EC 2.3.3.13). Catalysed by 2-isopropylmalate synthase: leuA (ASA1KI_18160), cimA (ASA1KI_26980).
  Phosphoenolpyruvate => Pyruvate. Nucleoside triphosphate + Pyruvate <=> NDP + Phosphoenolpyruvate (R02320, EC 2.7.1.40). Catalysed by pyruvate kinase: pyk.
  Oxaloacetate => Pyruvate. Oxaloacetate + 2 Sodium cation <=> Pyruvate + CO2 + 2 Sodium cation (R12212, EC 7.2.4.2). Catalysed by carboxybiotin decarboxylase: ASA1KI_14590.
  (S)-Malate <=> Fumarate. (S)-Malate <=> Fumarate + H2O (R01082, EC 4.2.1.2). Catalysed by fumarate hydratase, class I: fumB (ASA1KI_38760); fumarate hydratase, class II: fumC (ASA1KI_34820).
  Acetaldehyde <=> Acetate. Acetaldehyde + NAD+ + H2O <=> Acetate + NADH + H+ (R00710, EC 1.2.1.3). Catalysed by aldehyde dehydrogenase (NAD+): ASA1KI_10740.
  (R)-S-Lactoylglutathione => (R)-Lactate. (R)-S-Lactoylglutathione + H2O <=> Glutathione + (R)-Lactate (R01736, EC 3.1.2.6). Catalysed by hydroxyacylglutathione hydrolase: ASA1KI_34410.
  Methylglyoxal <=> (S)-Lactaldehyde. (S)-Lactaldehyde + NADP+ <=> Methylglyoxal + NADPH + H+ (R02260, EC 1.1.1.283). Catalysed by methylglyoxal/glyoxal reductase: ASA1KI_37500.

Modules complete in this genome
  Phosphate acetyltransferase-acetate kinase pathway, acetyl-CoA => acetate (M00579)
  CAM (Crassulacean acid metabolism), dark (M00168)
  Pyruvate oxidation, pyruvate => acetyl-CoA (M00307)
